Pyruvate fermentation to lactate in Priestia megaterium QM B1551

Class: Fermentation. Proteins placed by automatic annotation (unreviewed entries).

Sub-pathway: (S)-lactate from pyruvate
Step 1 of 1: L-lactate dehydrogenase (EC 1.1.1.27). Genes: ldh (BMQ_0521, D5DYT6)
  (S)-lactate + NAD(+) = pyruvate + NADH + H(+) [RHEA:23444]
